Lipoprotein biosynthesis (diacylglyceryl transfer) in [Collinsella] massiliensis

Class: Protein modification. Proteins placed by automatic annotation (unreviewed entries).

Member: phosphatidylglycerol--prolipoprotein diacylglyceryl transferase (EC 2.5.1.145). Genes: lgt (B5G02_07300, A0A1Y3XWB3)
  L-cysteinyl-[prolipoprotein] + a 1,2-diacyl-sn-glycero-3-phospho-(1'-sn-glycerol) = an S-1,2-diacyl-sn-glyceryl-L-cysteinyl-[prolipoprotein] + sn-glycerol 1-phosphate + H(+) [RHEA:56712]
